# DNA damage response > base excision repair (BER) > uracil repair DNA glycosylase (UNG)

Organism: Marchantia polymorpha
Source: MapMan bin assignment (PLAZA 5.0)

Genes assigned to this bin (1):
- Mapoly0028s0106

Identifier: 14.5.9
Parent bin: DNA damage response > base excision repair (BER)
